Organism: Oryza sativa Japonica Group
Source: MapMan bin assignment (MapMan store resource 541)

Genes assigned to this bin (1):
- LOC4337330 (actin-related protein 8-like)

MapMan bin: Chromatin organisation > nucleosome remodeling > INO80 chromatin remodeling complex > component ARP8
Identifier: 12.4.3.3
Parent bin: Chromatin organisation > nucleosome remodeling > INO80 chromatin remodeling complex
